Nitrate reduction (assimilation) in Alloalcanivorax dieselolei B5

Class: Nitrogen metabolism. Proteins placed by automatic annotation (unreviewed entries).

Other members. Genes: nirB (B5T_02716, K0CF38)
